Methionine and cysteine metabolism in Paeniclostridium sordellii R27882
Subsystem of AGORA2 Paeniclostridium sordellii R27882, a genome-scale metabolic model of Paeniclostridium sordellii R27882, version 2.01. It holds 12 reactions and 15 genes.
Reactions are grouped by the subsystem they have in other AGORA2 strains.

1. Adenosylhomocysteinase, EC 3.3.1.1
   S-Adenosyl-L-homocysteine + H2O <-> Adenosine + L-homocysteine  (cytoplasm)
   Genes: Paeniclostridium_sordellii_R27882__.RAST.CDS.388

2. 5-MethyltetrahydrofolateL-homocysteine S-methyltransferase, EC 2.1.1.13
   5-Methyltetrahydrofolate + L-homocysteine <-> H+ + L-methionine + 5,6,7,8-Tetrahydrofolate  (cytoplasm)
   Genes: Paeniclostridium_sordellii_R27882__.RAST.CDS.2844 or Paeniclostridium_sordellii_R27882__.RAST.CDS.1477

3. Methionine Adenosyltransferase, EC 2.5.1.6
   ATP + H2O + L-methionine -> S-Adenosyl-L-methionine + phosphate + Diphosphate  (cytoplasm)
   Genes: Paeniclostridium_sordellii_R27882__.RAST.CDS.464 or Paeniclostridium_sordellii_R27882__.RAST.CDS.3268

4. methionine g lyase, EC 4.4.1.11
   H2O + L-methionine -> 2-Oxobutanoate + Methanethiol + Ammonium  (cytoplasm)

5. L-methionine-S-oxide reductase, reversible, EC 1.8.4.13, 1.8.4.14
   L-Methionine Sulfoxide + Reduced thioredoxin <-> H2O + L-methionine + Oxidized thioredoxin  (cytoplasm)
   Genes: Paeniclostridium_sordellii_R27882__.RAST.CDS.3185

6. cysteine synthase (Thiosulfate), EC 2.5.1.47
   O-Acetyl-L-serine + Reduced thioredoxin + thiosulfate(2-) <-> Acetate + L-cysteine + H+ + Sulfite + Oxidized thioredoxin  (cytoplasm)
   Genes: Paeniclostridium_sordellii_R27882__.RAST.CDS.1287

7. Cysteine Desulfhydrase, EC 4.4.1.1
   L-cysteine + H2O -> Hydrogen sulfide + Ammonium + Pyruvate  (cytoplasm)
   Genes: Paeniclostridium_sordellii_R27882__.RAST.CDS.1835

8. cysteine synthase, EC 2.5.1.47
   O-Acetyl-L-serine + Hydrogen sulfide -> Acetate + L-cysteine + H+  (cytoplasm)
   Genes: Paeniclostridium_sordellii_R27882__.RAST.CDS.1287

9. S-adenosylhomocysteine nucleosidase reversible, EC 3.2.2.9
   S-Adenosyl-L-homocysteine + H2O <-> Adenine + S-Ribosyl-L-homocysteine  (cytoplasm)
   Genes: (Paeniclostridium_sordellii_R27882__.RAST.CDS.673 or Paeniclostridium_sordellii_R27882__.RAST.CDS.2197 or Paeniclostridium_sordellii_R27882__.RAST.CDS.788 or Paeniclostridium_sordellii_R27882__.RAST.CDS.518) and (Paeniclostridium_sordellii_R27882__.RAST.CDS.2197 or Paeniclostridium_sordellii_R27882__.RAST.CDS.788 or Paeniclostridium_sordellii_R27882__.RAST.CDS.673 or Paeniclostridium_sordellii_R27882__.RAST.CDS.518)

10. cystathionine b-lyase, EC 4.4.1.8
   L-cystathionine + H2O -> L-homocysteine + Ammonium + Pyruvate  (cytoplasm)
   Genes: Paeniclostridium_sordellii_R27882__.RAST.CDS.1835

11. Serine acetyltransferase (EC 2.3.1.30)
   Acetyl-CoA + L-serine -> O-Acetyl-L-serine + CoA  (cytoplasm)
   Genes: Paeniclostridium_sordellii_R27882__.RAST.CDS.1288

12. L-Serine Ammonia-Lyase Ec:4.3.1.17
   L-serine -> Ammonium + Pyruvate  (cytoplasm)
   Genes: Paeniclostridium_sordellii_R27882__.RAST.CDS.204 and Paeniclostridium_sordellii_R27882__.RAST.CDS.205

Genes: Paeniclostridium_sordellii_R27882__.RAST.CDS.388, Paeniclostridium_sordellii_R27882__.RAST.CDS.673, Paeniclostridium_sordellii_R27882__.RAST.CDS.2197, Paeniclostridium_sordellii_R27882__.RAST.CDS.788, Paeniclostridium_sordellii_R27882__.RAST.CDS.518, Paeniclostridium_sordellii_R27882__.RAST.CDS.1835, Paeniclostridium_sordellii_R27882__.RAST.CDS.1287, Paeniclostridium_sordellii_R27882__.RAST.CDS.464, Paeniclostridium_sordellii_R27882__.RAST.CDS.3268, Paeniclostridium_sordellii_R27882__.RAST.CDS.3185, Paeniclostridium_sordellii_R27882__.RAST.CDS.2844, Paeniclostridium_sordellii_R27882__.RAST.CDS.1477, Paeniclostridium_sordellii_R27882__.RAST.CDS.1288, Paeniclostridium_sordellii_R27882__.RAST.CDS.204, Paeniclostridium_sordellii_R27882__.RAST.CDS.205